Organism: Asparagus officinalis
Source: MapMan bin assignment (PLAZA 5.0)

Genes assigned to this bin (1):
- evm.TU.AsparagusV1_03.809.V1.1

MapMan bin: Protein biosynthesis > organelle machinery > plastidial ribosome > small ribosomal subunit proteome > component psRPS9
Identifier: 17.7.2.2.9
Parent bin: Protein biosynthesis > organelle machinery > plastidial ribosome > small ribosomal subunit proteome
